A KEGG organism pathway
Organism: Stutzerimonas kunmingensis (Prokaryotes > Bacteria > other Gammaproteobacteria > Stutzerimonas)
Genes are placed on KEGG's reference pathway by orthology. The organism may not use every step.

Reactions:
- di-trans,poly-cis-Undecaprenyl diphosphate => di-trans,poly-cis-Undecaprenyl phosphate. di-trans,poly-cis-Undecaprenyl diphosphate + H2O <=> di-trans,poly-cis-Undecaprenyl phosphate + Orthophosphate (R05627, EC 3.6.1.27). Catalysed by undecaprenyl-diphosphatase: LW136_06395, LW136_12410.
- UDP-N-acetyl-alpha-D-glucosamine => UDP-2-acetamido-4-dehydro-2,6-dideoxyglucose. UDP-N-acetyl-alpha-D-glucosamine <=> UDP-2-acetamido-4-dehydro-2,6-dideoxyglucose + H2O (R10266, EC 4.2.1.135). Catalysed by UDP-N-acetylglucosamine 4,6-dehydratase: LW136_14030.

Name of this pathway: Teichoic acid biosynthesis - Stutzerimonas kunmingensis
KEGG pathway pkg00552
Class: Metabolism > Glycan biosynthesis and metabolism
